A KEGG organism pathway
Organism: Vibrio splendidus (Prokaryotes > Bacteria > other Gammaproteobacteria > Vibrio)
Projected from a reference pathway through KEGG orthologs, so not all of it need apply to this organism.

## Reaction sequence 1
(1) L-Glutamate => L-Glutamyl 5-phosphate. ATP + L-Glutamate <=> ADP + L-Glutamyl 5-phosphate (R00239, EC 2.7.2.11). Catalysed by glutamate 5-kinase: proB (LTQ54_12230).
(2) L-Glutamyl 5-phosphate => L-Glutamate 5-semialdehyde. L-Glutamate 5-semialdehyde + Orthophosphate + NADP+ <=> L-Glutamyl 5-phosphate + NADPH + H+ (R03313, EC 1.2.1.41). Catalysed by glutamate-5-semialdehyde dehydrogenase: LTQ54_12235.
(3) L-Glutamate 5-semialdehyde <=> (S)-1-Pyrroline-5-carboxylate. L-Glutamate 5-semialdehyde <=> (S)-1-Pyrroline-5-carboxylate + H2O (R03314). Non-enzymatic.
(4) (S)-1-Pyrroline-5-carboxylate <=> L-Proline. L-Proline + NADP+ <=> (S)-1-Pyrroline-5-carboxylate + NADPH + H+ (R01251, EC 1.5.1.2). Catalysed by pyrroline-5-carboxylate reductase: proC (LTQ54_10965).

## Reaction sequence 2
(1) L-Proline => (S)-1-Pyrroline-5-carboxylate. L-Proline + Quinone <=> (S)-1-Pyrroline-5-carboxylate + Hydroquinone (R01253, EC 1.5.5.2). Catalysed by RHH-type transcriptional regulator, proline utilization regulon repressor / proline dehydrogenase / delta 1-pyrroline-5-carboxylate dehydrogenase: putA (LTQ54_16680).
(2) (S)-1-Pyrroline-5-carboxylate <=> L-Glutamate 5-semialdehyde. L-Glutamate 5-semialdehyde <=> (S)-1-Pyrroline-5-carboxylate + H2O (R03314). Non-enzymatic.
(3) L-Glutamate 5-semialdehyde => L-Glutamate. L-Glutamate 5-semialdehyde + NADP+ + H2O <=> L-Glutamate + NADPH + H+ (R13148, EC 1.2.1.88). Catalysed by RHH-type transcriptional regulator, proline utilization regulon repressor / proline dehydrogenase / delta 1-pyrroline-5-carboxylate dehydrogenase: putA.

## Reaction sequence 3 (genes listed for only part of it)
(1) L-Arginine => N2-Succinyl-L-arginine. Succinyl-CoA + L-Arginine <=> CoA + N2-Succinyl-L-arginine (R00832, EC 2.3.1.109). Catalysed by arginine N-succinyltransferase: astA (LTQ54_10130).
(2) N2-Succinyl-L-arginine => N2-Succinyl-L-ornithine. Reaction R04189. No gene is listed for this step.
(3) N2-Succinyl-L-ornithine => N-Succinyl-L-glutamate 5-semialdehyde. Reaction R04217. No gene is listed for this step.
(4) N-Succinyl-L-glutamate 5-semialdehyde => N-Succinyl-L-glutamate. N-Succinyl-L-glutamate 5-semialdehyde + NAD+ + H2O <=> N-Succinyl-L-glutamate + NADH + H+ (R05049, EC 1.2.1.71). Catalysed by succinylglutamic semialdehyde dehydrogenase: astD (LTQ54_10135).
(5) N-Succinyl-L-glutamate => L-Glutamate. N-Succinyl-L-glutamate + H2O <=> L-Glutamate + Succinate (R00411, EC 3.5.1.96). Catalysed by succinylglutamate desuccinylase: LTQ54_01635.

## Reaction sequence 4 (genes listed for only part of it)
(1) L-Arginine => Agmatine. L-Arginine <=> Agmatine + CO2 (R00566, EC 4.1.1.19). Catalysed by arginine decarboxylase: speA (LTQ54_15565).
(2) Agmatine => Putrescine. Agmatine + H2O <=> Putrescine + Urea (R01157, EC 3.5.3.11). Catalysed by agmatinase: speB (LTQ54_15570).
(3) New starting compound: S-Adenosyl-L-methionine => S-Adenosylmethioninamine. Reaction R00178. No gene is listed for this step.
(4) S-Adenosylmethioninamine + Putrescine => Spermidine. Reaction R01920. No gene is listed for this step.

## Further reactions
- gamma-Glutamyl-gamma-aminobutyraldehyde => 4-(L-gamma-Glutamylamino)butanoate. gamma-Glutamyl-gamma-aminobutyraldehyde + NAD+ + H2O <=> 4-(L-gamma-Glutamylamino)butanoate + NADH + H+ (R07417, EC 1.2.1.99). Catalysed by 4-(gamma-glutamylamino)butanal dehydrogenase: LTQ54_17875.
- gamma-Glutamyl-gamma-aminobutyraldehyde => 4-(L-gamma-Glutamylamino)butanoate. gamma-Glutamyl-gamma-aminobutyraldehyde + NADP+ + H2O <=> 4-(L-gamma-Glutamylamino)butanoate + NADPH + H+ (R07418, EC 1.2.1.99). Catalysed by 4-(gamma-glutamylamino)butanal dehydrogenase: LTQ54_17875.
- (S)-1-Pyrroline-5-carboxylate <=> L-Proline. L-Proline + NAD+ <=> (S)-1-Pyrroline-5-carboxylate + NADH + H+ (R01248, EC 1.5.1.2). Catalysed by pyrroline-5-carboxylate reductase: proC.
- Putrescine => N-Acetylputrescine. Acetyl-CoA + Putrescine <=> CoA + N-Acetylputrescine (R01154, EC 2.3.1.57). Catalysed by diamine N-acetyltransferase: LTQ54_17570.
- L-Aspartate 4-semialdehyde + Putrescine => Carboxyspermidine. Putrescine + L-Aspartate 4-semialdehyde + NADPH + H+ <=> Carboxyspermidine + H2O + NADP+ (R09079, EC 1.5.1.43). Catalysed by carboxynorspermidine synthase: LTQ54_14800.
- Carboxyspermidine => Spermidine. Carboxyspermidine <=> Spermidine + CO2 (R09081, EC 4.1.1.96). Catalysed by carboxynorspermidine decarboxylase: nspC (LTQ54_14805).
- Creatinine => N-Methylhydantoin. Creatinine + H2O <=> N-Methylhydantoin + Ammonia (R02922, EC 3.5.4.21). Catalysed by cytosine/creatinine deaminase: LTQ54_22860.
- L-Glutamate 5-semialdehyde => L-Glutamate. L-Glutamate 5-semialdehyde + NAD+ + H2O <=> L-Glutamate + NADH + H+ (R00245, EC 1.2.1.88). Catalysed by RHH-type transcriptional regulator, proline utilization regulon repressor / proline dehydrogenase / delta 1-pyrroline-5-carboxylate dehydrogenase: putA.
- (S)-1-Pyrroline-5-carboxylate => L-Glutamate. (S)-1-Pyrroline-5-carboxylate + NAD+ + 2 H2O <=> L-Glutamate + NADH + H+ (R00707, EC 1.2.1.88). Catalysed by RHH-type transcriptional regulator, proline utilization regulon repressor / proline dehydrogenase / delta 1-pyrroline-5-carboxylate dehydrogenase: putA.
- L-1-Pyrroline-3-hydroxy-5-carboxylate => Hydroxyproline. Hydroxyproline + NAD+ <=> L-1-Pyrroline-3-hydroxy-5-carboxylate + NADH + H+ (R03291, EC 1.5.1.2). Catalysed by pyrroline-5-carboxylate reductase: proC.
- L-1-Pyrroline-3-hydroxy-5-carboxylate => Hydroxyproline. Hydroxyproline + NADP+ <=> L-1-Pyrroline-3-hydroxy-5-carboxylate + NADPH + H+ (R03293, EC 1.5.1.2). Catalysed by pyrroline-5-carboxylate reductase: proC.
- L-4-Hydroxyglutamate semialdehyde => L-erythro-4-Hydroxyglutamate. L-erythro-4-Hydroxyglutamate + NADH + H+ <=> L-4-Hydroxyglutamate semialdehyde + NAD+ + H2O (R05051, EC 1.2.1.88). Catalysed by RHH-type transcriptional regulator, proline utilization regulon repressor / proline dehydrogenase / delta 1-pyrroline-5-carboxylate dehydrogenase: putA.
- L-erythro-4-Hydroxyglutamate => (4R)-4-Hydroxy-2-oxoglutarate. L-erythro-4-Hydroxyglutamate + 2-Oxoglutarate <=> (4R)-4-Hydroxy-2-oxoglutarate + L-Glutamate (R05052, EC 2.6.1.1). Catalysed by aspartate aminotransferase: LTQ54_20640.
- L-1-Pyrroline-3-hydroxy-5-carboxylate => L-erythro-4-Hydroxyglutamate. L-1-Pyrroline-3-hydroxy-5-carboxylate + NAD+ + 2 H2O <=> L-erythro-4-Hydroxyglutamate + NADH + H+ (R04444, EC 1.2.1.88). Catalysed by RHH-type transcriptional regulator, proline utilization regulon repressor / proline dehydrogenase / delta 1-pyrroline-5-carboxylate dehydrogenase: putA.
- L-1-Pyrroline-3-hydroxy-5-carboxylate => L-erythro-4-Hydroxyglutamate. L-1-Pyrroline-3-hydroxy-5-carboxylate + NADP+ + 2 H2O <=> L-erythro-4-Hydroxyglutamate + NADPH + H+ (R04445, EC 1.2.1.88). Catalysed by RHH-type transcriptional regulator, proline utilization regulon repressor / proline dehydrogenase / delta 1-pyrroline-5-carboxylate dehydrogenase: putA.
- 1,3-Diaminopropane + L-Aspartate 4-semialdehyde => Carboxynorspermidine. 1,3-Diaminopropane + L-Aspartate 4-semialdehyde + NADPH + H+ <=> Carboxynorspermidine + H2O + NADP+ (R09080, EC 1.5.1.43). Catalysed by carboxynorspermidine synthase: LTQ54_14800.
- Carboxynorspermidine => Norspermidine. Carboxynorspermidine <=> Norspermidine + CO2 (R09082, EC 4.1.1.96). Catalysed by carboxynorspermidine decarboxylase: nspC.

This pathway is Arginine and proline metabolism - Vibrio splendidus.
KEGG pathway vsl00330
Class: Metabolism > Amino acid metabolism

## Modules complete in this genome
- Proline biosynthesis, glutamate => proline (M00015)
- Proline degradation, proline => glutamate (M00970)
